Protein glycosylation in Punctularia strigosozonata HHB-11173 SS5

Class: Protein modification. Proteins placed by automatic annotation (unreviewed entries).

Member: dolichyl-phosphate-mannose--protein mannosyltransferase (EC 2.4.1.109). Genes: PUNSTDRAFT_146567 (R7S2B9)
  a di-trans,poly-cis-dolichyl beta-D-mannosyl phosphate + L-seryl-[protein] = 3-O-(alpha-D-mannosyl)-L-seryl-[protein] + a di-trans,poly-cis-dolichyl phosphate + H(+) [RHEA:17377]
  a di-trans,poly-cis-dolichyl beta-D-mannosyl phosphate + L-threonyl-[protein] = 3-O-(alpha-D-mannosyl)-L-threonyl-[protein] + a di-trans,poly-cis-dolichyl phosphate + H(+) [RHEA:53396]
Other members. Genes: PUNSTDRAFT_108963 (R7S224)
